Carbon fixation pathways in prokaryotes - Bacillus velezensis YAU B9601-Y2
KEGG pathway bya00720
Organism: Bacillus velezensis YAU B9601-Y2 (Prokaryotes > Bacteria > Bacilli > Bacillus)
Projected from a reference pathway through KEGG orthologs, so not all of it need apply to this organism.
Class: Metabolism > Energy metabolism

Carbon fixation is an important pathway for autotrophs living in various environments. Plants and cyanobacteria fix CO2 as organic compounds using solar energy mainly by the reductive pentose phosphate cycle (also called Calvin cycle, Calvin-Benson cycle, or Calvin-Benson-Bassham cycle). There are, at least, five additional carbon fixation pathways known to exist in autotrophic bacteria and archaea, which differ in reducing compounds, energy source, and oxygen sensitivity of enzymes. (i) The reductive citric acid cycle (Arnon-Buchanan cycle) is found in microaerophiles and anaerobes, such as green sulfur bacteria. In one complete turn of this cycle, four molecules of CO2 are fixed by the enzymes that are sensitive to oxygen, resulting in the production of one molecule of oxaloacetate, which is itself an intermediate of the cycle. (ii) The reductive acetyl-CoA pathway (Wood-Ljungdahl pathway) is found in strictly anaerobic bacteria and archaea (Proteobacteria, Planctomycetes, Spirochaetes, and Euryarchaeota), some of which are methane-forming. A bifunctional enzyme, carbon monoxide dehydrogenase/acetyl-CoA synthase, catalyzes the reactions from CO2 to CO and from CO2 to a methyl group, and then to generate acetyl-CoA. (iii) The 3-hydroxypropionate bicycle is found in some green non-sulphur bacteria of the family Chloroflexaceae. In one complete turn of this bicycle, three molecules of bicarbonate are converted into one molecule of pyruvate. In addition, this bicycle provides the secondary benefit of useful intermediates for biosynthesis: acetyl-CoA, glyoxylate, and succinyl-CoA. (iv) The hydroxypropionate-hydroxybutyrate cycle is found in aerobic Crenarchaeota, Acidianus, Metallosphaera, and Sulfolobales. Some of the intermediates and the carboxylation reactions are the same as in the 3-hydroxypropionate bicycle. One complete turn of this cycle generates two molecules of acetyl-CoA, one of which is reutilized in the the cycle and the other is removed for cell material biosynthesis. (v) The dicarboxylate-hydroxybutyrate cycle was named after its intermediates: succinate (a kind of dicarboxylate) and hydroxybutyrate. This cycle has been found only in Ignicoccus hospitals, a strictly anaerobic hyperthermophilic archaea. Recent genome study suggests that this cycle may exist in Desulfurococcales (to which Ignicoccus belongs) and Thermoproteales (a taxon close to the origin of archaea). The first half of the cycle, from acetyl-CoA to succinate-CoA, corresponds to the reductive citric acid cycle and the latter half of the cycle, from succinate-CoA to two molecules of acetyl-CoA, corresponds to the hydroxypropionate-hydroxybutyrate cycle.

Phosphate acetyltransferase-acetate kinase pathway, acetyl-CoA => acetate (module M00579, complete in this genome):
Step 1: Acetyl-CoA <=> Acetyl phosphate. Acetyl-CoA + Orthophosphate <=> CoA + Acetyl phosphate (R00230, EC 2.3.1.8). Catalysed by phosphate acetyltransferase: eutD (BANAU_3667).
Step 2: Acetyl phosphate <=> Acetate. ATP + Acetate <=> ADP + Acetyl phosphate (R00315, EC 2.7.2.1). Catalysed by acetate kinase: ackA (BANAU_2858).

Reductive citrate cycle (Arnon-Buchanan cycle) (module M00173, partly present):
Step 1: Acetyl-CoA => Pyruvate. Reaction R01196 or R10866. No gene is listed for this step.
Step 2: Pyruvate => Phosphoenolpyruvate. Reaction R00199 or R00206. No gene is listed for this step.
Step 3: Phosphoenolpyruvate => Oxaloacetate. Reaction R00345. No gene is listed for this step.
Alternative to steps 2-3: Pyruvate => Oxaloacetate. ATP + Pyruvate + HCO3- <=> ADP + Orthophosphate + Oxaloacetate (R00344, EC 6.4.1.1). Catalysed by pyruvate carboxylase: pyc (BANAU_1440).
Step 4: Oxaloacetate => (S)-Malate. (S)-Malate + NAD+ <=> Oxaloacetate + NADH + H+ (R00342, EC 1.1.1.37). Catalysed by malate dehydrogenase: mdh (BANAU_2831).
Step 5: (S)-Malate <=> Fumarate. (S)-Malate <=> Fumarate + H2O (R01082, EC 4.2.1.2). Catalysed by fumarate hydratase, class II: fumC (BANAU_3205).
Step 6: Fumarate <=> Succinate. Quinone + Succinate <=> Hydroquinone + Fumarate (R02164, EC 1.3.5.1). Catalysed by succinate dehydrogenase flavoprotein subunit: sdhA (BANAU_2765); succinate dehydrogenase iron-sulfur subunit: sdhB (BANAU_2764); succinate dehydrogenase cytochrome b subunit: sdhC (BANAU_2766).
Step 7: Succinate => Succinyl-CoA. ATP + Succinate + CoA <=> ADP + Orthophosphate + Succinyl-CoA (R00405, EC 6.2.1.5). Catalysed by succinyl-CoA synthetase alpha subunit: sucD (BANAU_1563); succinyl-CoA synthetase beta subunit: sucC (BANAU_1562).
Step 8: Succinyl-CoA => 2-Oxoglutarate. Reaction R01197. No gene is listed for this step.
Step 9: 2-Oxoglutarate => Isocitrate. Isocitrate + NADP+ <=> 2-Oxoglutarate + CO2 + NADPH + H+ (R00267, EC 1.1.1.42). Catalysed by isocitrate dehydrogenase: citC (BANAU_2832).
Step 10: Isocitrate => cis-Aconitate. Isocitrate <=> cis-Aconitate + H2O (R01900, EC 4.2.1.3). Catalysed by aconitate hydratase: citB (BANAU_1906).
Step 11: cis-Aconitate => Citrate. Citrate <=> cis-Aconitate + H2O (R01325, EC 4.2.1.3). Catalysed by aconitate hydratase: citB.
Step 12: Citrate => (3S)-Citryl-CoA. Reaction R01322. No gene is listed for this step.
Step 13: (3S)-Citryl-CoA => Oxaloacetate + Acetyl-CoA. Reaction R00354. No gene is listed for this step.

Further reactions:
Acetyl-CoA => Malonyl-CoA. ATP + Acetyl-CoA + HCO3- <=> ADP + Orthophosphate + Malonyl-CoA (R00742, EC 6.4.1.2). Catalysed by acetyl-CoA carboxylase, biotin carboxylase subunit: accC (BANAU_2420), yngH (BANAU_1962); acetyl-CoA carboxylase carboxyl transferase subunit alpha: accA (BANAU_2842); acetyl-CoA carboxylase carboxyl transferase subunit beta: accD (BANAU_2843); acetyl-CoA carboxylase biotin carboxyl carrier protein: accB (BANAU_2421), pcb_1 (BANAU_1961).
(S)-Methylmalonyl-CoA => (R)-Methylmalonyl-CoA. (R)-Methylmalonyl-CoA <=> (S)-Methylmalonyl-CoA (R02765, EC 5.1.99.1). Catalysed by methylmalonyl-CoA/ethylmalonyl-CoA epimerase: yqjC (BANAU_2375).
Acetoacetyl-CoA => Acetyl-CoA. 2 Acetyl-CoA <=> CoA + Acetoacetyl-CoA (R00238, EC 2.3.1.9). Catalysed by acetyl-CoA C-acetyltransferase: mmgA (BANAU_2397), yhfS (BANAU_0957).
10-Formyltetrahydrofolate => 5,10-Methenyltetrahydrofolate. 5,10-Methenyltetrahydrofolate + H2O <=> 10-Formyltetrahydrofolate + H+ (R01655, EC 3.5.4.9). Catalysed by methylenetetrahydrofolate dehydrogenase (NADP+) / methenyltetrahydrofolate cyclohydrolase: folD (BANAU_2417).
5,10-Methenyltetrahydrofolate => 5,10-Methylenetetrahydrofolate. 5,10-Methylenetetrahydrofolate + NADP+ <=> 5,10-Methenyltetrahydrofolate + NADPH (R01220, EC 1.5.1.5). Catalysed by methylenetetrahydrofolate dehydrogenase (NADP+) / methenyltetrahydrofolate cyclohydrolase: folD.
Acetate => Acetyl-CoA. ATP + Acetate + CoA <=> AMP + Diphosphate + Acetyl-CoA (R00235, EC 6.2.1.1). Catalysed by acetyl-CoA synthetase: acsA1 (BANAU_2867), acsA3 (BANAU_2894).

Modules complete in this genome:
Phosphate acetyltransferase-acetate kinase pathway, acetyl-CoA => acetate (M00579)
